Organism: Camellia sinensis
Source: TeaCyc enzyme list, placed on PMN pathways by enzyme name (computationally predicted pathway/genome database)

Steps:
1. (6R)-L-erythro-5,6,7,8-tetrahydrobiopterin + L-tryptophan + dioxygen => 5-hydroxy-L-tryptophan + 4a-hydroxy-L-erythro-5,6,7,8-tetrahydrobiopterin (EC 1.14.16.4)
   no enzyme is linked to this step in the database
2. 5-hydroxy-L-tryptophan + H+ => serotonin + CO2 (EC 4.1.1.28)
   enzyme: 5-hydroxy-L-tryptophan decarboxylase, encoded by CSS0049040
3. acetyl-CoA + serotonin => H+ + coenzyme A + N-acetyl-serotonin (EC 2.3.1.87)
   no enzyme is linked to this step in the database
4. S-adenosyl-L-methionine + N-acetyl-serotonin => H+ + S-adenosyl-L-homocysteine + melatonin (EC 2.1.1.4)
   enzyme: hydroxyindole O-methyltransferase, encoded by CSS0000080, CSS0006416, CSS0033599, CSS0015347

Genes (5): CSS0049040, CSS0000080, CSS0006416, CSS0033599, CSS0015347

The pathway described above is: serotonin and melatonin biosynthesis

Identifier: PWY-6030
Pathway class: Hormone, Neurotransmitter, and Signaling Molecule Biosynthesis
Evidence in the reference record: computational

Summary (from the reference record of this pathway):
Background Serotonin and melatonin are both derived from the amino acid L-tryptophan. Serotonin is a monoamine neurotransmitter found in the CNS and gut. In the CNS, it is causally involved in the regulation of mood, sleep, appetite, memory and learning [PMID 16615082]. Modulation of serotonin at synapses is the modus operandi of several classes of antidepressants. Serotonin in the periphery is expressed in the enterochromaffin cells of the gastrointestinal tract and regulates gut motility. Released from the enterochromaffin cells, it is taken up by platelets and plays a role in primary homeostasis and cell mediated immune responses [PMID 19630576]. Circulating serotonin derived from peripheral tissues is primarily metabolized in the liver to 5-hydroxyindole acetate, which is excreted in the urine, see serotonin degradation. Melatonin is a hormone regulating a number of different physiological functions including sleep induction, circadian rhythm, oxidative stress and immune response [PMID 9674691]. It is synthesized nocturnally in the pineal gland [PMID 20478436]. About this Pathway The biosynthesis of serotonin and melatonin utilize some common reactions starting from L-tryptophan. Tryptophan hydroxylase catalyzes the rate-limiting step of serotonin biosynthesis, the oxidation of L-tryptophan to 5-hydroxy-L-tryptophan [PMID 12379098]. The reaction, which occurs in the presence of molecular oxygen, requires tetrahydrobiopterin as a cofactor. Aromatic L-amino-acid decarboxylase is a pyridoxal 5-phosphate (PLP)-dependent enzyme that catalyzes the decarboxylation of 5-hydroxy-L-tryptophan to the indoleamine serotonin [PMID 1540578]. Serotonin N-acetyltransferase catalyzes the N-acetylation of serotonin to N-acetylserotonin, the rate-limiting step in melatonin synthesis. It is this enzyme which controls the circadian rhythm of melatonin production by the pineal gland. In all vertebrates, enzyme activity is highest at night time and activity decreases very rapidly upon exposure to light [PMID 9238858]. Rhythms in the mammalian pineal gland are set by afferent information derived from the endogenous clock in the hypothalamic suprachiasmatic nucleus (SCN). Acetylserotonin O-methyltransferase is the last enzyme of the melatonin biosynthesis pathway, catalyzing the transfer of a methyl group from S-adenosyl-L-methionine onto N-acetyl-serotonin, to produce melatonin. Melatonin levels are under strong genetic influence and have heterogeneous expression among individuals [PMID 21517957]. Abnormal melatonin synthesis has been reported as a risk factor for a variety of medical conditions, such as diabetes and psychiatric disorders [PMID 18516223].
